Organism: Pedobacter antarcticus 4BY. Proteins placed by automatic annotation (unreviewed entries).

Sub-pathway: AMP from ADP
Step 1 of 1: adenylate kinase (EC 2.7.4.3). Genes: adk (N180_09275, A0A081PIF8)
  AMP + ATP = 2 ADP [RHEA:12973]

Sub-pathway: AMP from adenine
Step 1 of 1: adenine phosphoribosyltransferase (EC 2.4.2.7). Genes: apt (N180_20785, A0A081PDU4)
  AMP + diphosphate = 5-phospho-alpha-D-ribose 1-diphosphate + adenine [RHEA:16609]

Pathway: AMP biosynthesis via salvage pathway (purine metabolism) in Pedobacter antarcticus 4BY.
